Heme O biosynthesis in Amaricoccus macauensis

Class: Porphyrin-containing compound metabolism. Proteins placed by automatic annotation (unreviewed entries).

Sub-pathway: heme O from protoheme
Step 1 of 1: heme o synthase (EC 2.5.1.141). Genes: ctaB (HNP73_003876, A0A840SXX2)
  heme b + (2E,6E)-farnesyl diphosphate + H2O = Fe(II)-heme o + diphosphate [RHEA:28070]
